Glycolysis / Gluconeogenesis - Flavivirga eckloniae
KEGG pathway fek00010
Organism: Flavivirga eckloniae (Prokaryotes > Bacteria > Bacteroidota > Flavivirga)
Projected from a reference pathway through KEGG orthologs, so not all of it need apply to this organism.
Class: Metabolism > Carbohydrate metabolism

[Glycolysis (Embden-Meyerhof pathway), glucose => pyruvate (module M00001, complete in this genome)]
1. alpha-D-Glucose => alpha-D-Glucose 6-phosphate. ATP + alpha-D-Glucose <=> ADP + alpha-D-Glucose 6-phosphate (R01786, EC 2.7.1.2). Catalysed by glucokinase: C1H87_07280.
2. alpha-D-Glucose 6-phosphate <=> D-Fructose 6-phosphate (R13199, EC 5.3.1.9). Catalysed by glucose-6-phosphate isomerase: C1H87_13995.
3. D-Fructose 6-phosphate => D-Fructose 1,6-bisphosphate. ATP + D-Fructose 6-phosphate <=> ADP + D-Fructose 1,6-bisphosphate (R00756, EC 2.7.1.11). Catalysed by 6-phosphofructokinase 1: pfkA (C1H87_22710).
4. D-Fructose 1,6-bisphosphate <=> Glycerone phosphate + D-Glyceraldehyde 3-phosphate (R01068, EC 4.1.2.13). Catalysed by fructose-bisphosphate aldolase, class II: C1H87_06935.
5. Glycerone phosphate <=> D-Glyceraldehyde 3-phosphate. D-Glyceraldehyde 3-phosphate <=> Glycerone phosphate (R01015, EC 5.3.1.1). Catalysed by triosephosphate isomerase (TIM): C1H87_20150.
6. D-Glyceraldehyde 3-phosphate <=> 3-Phospho-D-glyceroyl phosphate. D-Glyceraldehyde 3-phosphate + Orthophosphate + NAD+ <=> 3-Phospho-D-glyceroyl phosphate + NADH + H+ (R01061, EC 1.2.1.12). Catalysed by glyceraldehyde 3-phosphate dehydrogenase (phosphorylating): C1H87_03635, gap (C1H87_22715), gap (C1H87_06520).
7. 3-Phospho-D-glyceroyl phosphate <=> 3-Phospho-D-glycerate. ATP + 3-Phospho-D-glycerate <=> ADP + 3-Phospho-D-glyceroyl phosphate (R01512, EC 2.7.2.3). Catalysed by phosphoglycerate kinase: pgk (C1H87_12075).
8. 3-Phospho-D-glycerate <=> 2-Phospho-D-glycerate. 2-Phospho-D-glycerate <=> 3-Phospho-D-glycerate (R01518, EC 5.4.2.12). Catalysed by 2,3-bisphosphoglycerate-independent phosphoglycerate mutase: C1H87_06700.
9. 2-Phospho-D-glycerate <=> Phosphoenolpyruvate. 2-Phospho-D-glycerate <=> Phosphoenolpyruvate + H2O (R00658, EC 4.2.1.11). Catalysed by enolase 1/2/3: C1H87_17325.
10. Phosphoenolpyruvate => Pyruvate. ATP + Pyruvate <=> ADP + Phosphoenolpyruvate (R00200, EC 2.7.1.40). Catalysed by pyruvate kinase: pyk (C1H87_13265).

[Gluconeogenesis, oxaloacetate => fructose-6P (module M00003, complete in this genome)]
1. Oxaloacetate => Phosphoenolpyruvate. ATP + Oxaloacetate <=> ADP + Phosphoenolpyruvate + CO2 (R00341, EC 4.1.1.49). Catalysed by phosphoenolpyruvate carboxykinase (ATP): pckA (C1H87_14825), pckA (C1H87_04220).
2. Phosphoenolpyruvate <=> 2-Phospho-D-glycerate. Reaction R00658 (C1H87_17325), as in step 9 of module M00001.
3. 2-Phospho-D-glycerate <=> 3-Phospho-D-glycerate. Reaction R01518 (C1H87_06700), as in step 8 of module M00001.
4. 3-Phospho-D-glycerate <=> 3-Phospho-D-glyceroyl phosphate. Reaction R01512 (pgk), as in step 7 of module M00001.
5. 3-Phospho-D-glyceroyl phosphate <=> D-Glyceraldehyde 3-phosphate. Reaction R01061 (C1H87_03635, gap), as in step 6 of module M00001.
6. D-Glyceraldehyde 3-phosphate <=> Glycerone phosphate. Reaction R01015 (C1H87_20150), as in step 5 of module M00001.
7. Glycerone phosphate + D-Glyceraldehyde 3-phosphate <=> D-Fructose 1,6-bisphosphate. Reaction R01068 (C1H87_06935), as in step 4 of module M00001.
8. D-Fructose 1,6-bisphosphate => D-Fructose 6-phosphate. D-Fructose 1,6-bisphosphate + H2O <=> D-Fructose 6-phosphate + Orthophosphate (R00762, EC 3.1.3.11). Catalysed by fructose-1,6-bisphosphatase I: C1H87_10700.

[Pyruvate oxidation, pyruvate => acetyl-CoA (module M00307, complete in this genome)]
1. Pyruvate + Thiamin diphosphate => 2-(alpha-Hydroxyethyl)thiamine diphosphate. Pyruvate + Thiamin diphosphate <=> 2-(alpha-Hydroxyethyl)thiamine diphosphate + CO2 (R00014, EC 1.2.4.1). Catalysed by pyruvate dehydrogenase E1 component subunit alpha: pdhA (C1H87_16750); pyruvate dehydrogenase E1 component subunit beta: C1H87_08725.
2. 2-(alpha-Hydroxyethyl)thiamine diphosphate + Enzyme N6-(lipoyl)lysine <=> [Dihydrolipoyllysine-residue acetyltransferase] S-acetyldihydrolipoyllysine + Thiamin diphosphate (R03270, EC 1.2.4.1). Catalysed by pyruvate dehydrogenase E1 component subunit alpha: pdhA; pyruvate dehydrogenase E1 component subunit beta: C1H87_08725.
3. [Dihydrolipoyllysine-residue acetyltransferase] S-acetyldihydrolipoyllysine <=> Acetyl-CoA + Enzyme N6-(dihydrolipoyl)lysine. Acetyl-CoA + Enzyme N6-(dihydrolipoyl)lysine <=> CoA + [Dihydrolipoyllysine-residue acetyltransferase] S-acetyldihydrolipoyllysine (R02569, EC 2.3.1.12). Catalysed by pyruvate dehydrogenase E2 component (dihydrolipoyllysine-residue acetyltransferase): C1H87_16755.
  Alternative to steps 1-3: Pyruvate => Acetyl-CoA. Pyruvate + CoA + NAD+ <=> Acetyl-CoA + CO2 + NADH + H+ (R00209, EC 1.2.1.104). Catalysed by pyruvate dehydrogenase E1 component subunit alpha: pdhA; pyruvate dehydrogenase E1 component subunit beta: C1H87_08725; dihydrolipoyl dehydrogenase: lpdA (C1H87_02910), lpdA (C1H87_21535); pyruvate dehydrogenase E2 component (dihydrolipoyllysine-residue acetyltransferase): C1H87_16755. Alternatively: 2 Reduced ferredoxin + Acetyl-CoA + CO2 + 2 H+ <=> 2 Oxidized ferredoxin + Pyruvate + CoA (R01196, EC 1.2.7.1, 1.2.7.11). Catalysed by 2-oxoglutarate/2-oxoacid ferredoxin oxidoreductase subunit alpha: C1H87_14950; 2-oxoglutarate/2-oxoacid ferredoxin oxidoreductase subunit beta: C1H87_14955; pyruvate-ferredoxin/flavodoxin oxidoreductase: nifJ (C1H87_14925). Alternatively: Pyruvate + CoA + Oxidized flavodoxin <=> Acetyl-CoA + CO2 + Reduced flavodoxin (R10866, EC 1.2.8.1). Catalysed by pyruvate-ferredoxin/flavodoxin oxidoreductase: nifJ.
4. Enzyme N6-(dihydrolipoyl)lysine <=> Enzyme N6-(lipoyl)lysine. Enzyme N6-(dihydrolipoyl)lysine + NAD+ <=> Enzyme N6-(lipoyl)lysine + NADH + H+ (R07618, EC 1.8.1.4). Catalysed by dihydrolipoyl dehydrogenase: lpdA.

[Further reactions]
  alpha-D-Glucose <=> beta-D-Glucose (R01602, EC 5.1.3.3). Catalysed by aldose 1-epimerase: C1H87_02020.
  beta-D-Glucose => beta-D-Glucose 6-phosphate. ATP + beta-D-Glucose <=> ADP + beta-D-Glucose 6-phosphate (R01600, EC 2.7.1.2). Catalysed by glucokinase: C1H87_07280.
  alpha-D-Glucose 6-phosphate <=> beta-D-Glucose 6-phosphate (R02739, EC 5.3.1.9). Catalysed by glucose-6-phosphate isomerase: C1H87_13995.
  alpha-D-Glucose 6-phosphate <=> beta-D-Fructose 6-phosphate (R02740, EC 5.3.1.9). Catalysed by glucose-6-phosphate isomerase: C1H87_13995.
  D-Glyceraldehyde 3-phosphate => 3-Phospho-D-glycerate. D-Glyceraldehyde 3-phosphate + NADP+ + H2O <=> 3-Phospho-D-glycerate + NADPH + H+ (R01058, EC 1.2.1.9). Catalysed by glyceraldehyde-3-phosphate dehydrogenase (NADP+): C1H87_15420.
  Pyruvate <=> Phosphoenolpyruvate. ATP + Pyruvate + Orthophosphate <=> AMP + Phosphoenolpyruvate + Diphosphate (R00206, EC 2.7.9.1). Catalysed by pyruvate, orthophosphate dikinase: C1H87_19460.
  Acetate => Acetyl-CoA. ATP + Acetate + CoA <=> AMP + Diphosphate + Acetyl-CoA (R00235, EC 6.2.1.1). Catalysed by acetyl-CoA synthetase: acs (C1H87_21195).
  Acetaldehyde <=> Acetate. Acetaldehyde + NAD+ + H2O <=> Acetate + NADH + H+ (R00710, EC 1.2.1.3). Catalysed by aldehyde dehydrogenase (NAD+): C1H87_01780.
  Ethanol <=> Acetaldehyde. Ethanol + NADP+ <=> Acetaldehyde + NADPH + H+ (R00746, EC 1.1.1.2). Catalysed by alcohol dehydrogenase (NADP+): C1H87_10220.
  D-Glucose 1-phosphate => alpha-D-Glucose. D-Glucose 1-phosphate + H2O <=> alpha-D-Glucose + Orthophosphate (R00947, EC 3.1.3.10). Catalysed by glucose-1-phosphatase: C1H87_03575.
  D-Glucose 1-phosphate <=> alpha-D-Glucose 6-phosphate (R00959, EC 5.4.2.2). Catalysed by phosphoglucomutase: C1H87_19615.

[Modules complete in this genome]
  Glycolysis, core module involving three-carbon compounds (M00002)
  Gluconeogenesis, oxaloacetate => fructose-6P (M00003)
  Glycolysis (Embden-Meyerhof pathway), glucose => pyruvate (M00001)
  Pyruvate oxidation, pyruvate => acetyl-CoA (M00307)
